ZNF232
Organism: Homo sapiens

Predicted complexes listed under this subunit:
- SCAND3, ZNF232 [hu.MAP2]
- ZSCAN9, LRRC14, ZNF232 [hu.MAP3]